Teichoic acid biosynthesis in Caldicellulosiruptor changbaiensis

Class: Cell wall biogenesis. Proteins placed by automatic annotation (unreviewed entries).

Member: N-acetylglucosaminyldiphosphoundecaprenol N-acetyl-beta-D-mannosaminyltransferase (EC 2.4.1.187). Genes: csaB (ELD05_03855, A0A3T0D485)
  UDP-N-acetyl-alpha-D-mannosamine + N-acetyl-alpha-D-glucosaminyl-di-trans,octa-cis-undecaprenyl diphosphate = N-acetyl-beta-D-mannosaminyl-(1->4)-N-acetyl-alpha-D-glucosaminyl di-trans,octa-cis-undecaprenyl diphosphate + UDP + H(+) [RHEA:16053]
